# Pantothenate and CoA biosynthesis - Staphylococcus delphini
KEGG pathway sdp00770
Organism: Staphylococcus delphini (Prokaryotes > Bacteria > Bacilli > Staphylococcus)
Projected from a reference pathway through KEGG orthologs, so not all of it need apply to this organism.
Class: Metabolism > Metabolism of cofactors and vitamins

Pantothenate biosynthesis, valine/L-aspartate => pantothenate (module M00119, complete in this genome):
Step 1: L-Valine <=> 3-Methyl-2-oxobutanoic acid. L-Valine + 2-Oxoglutarate <=> 3-Methyl-2-oxobutanoic acid + L-Glutamate (R01214, EC 2.6.1.42). Catalysed by branched-chain amino acid aminotransferase: ilvE (NCTC12225_02437).
Step 2: 3-Methyl-2-oxobutanoic acid => 2-Dehydropantoate. 5,10-Methylenetetrahydrofolate + 3-Methyl-2-oxobutanoic acid + H2O <=> Tetrahydrofolate + 2-Dehydropantoate (R01226, EC 2.1.2.11). Catalysed by 3-methyl-2-oxobutanoate hydroxymethyltransferase: panB (NCTC12225_02579).
Step 3: 2-Dehydropantoate <=> (R)-Pantoate. (R)-Pantoate + NADP+ <=> 2-Dehydropantoate + NADPH + H+ (R02472, EC 1.1.1.169). Catalysed by 2-dehydropantoate 2-reductase: panE_2 (NCTC12225_02416), panE_3 (NCTC12225_02580), panE_1 (NCTC12225_00260).
Step 4: New starting compound: L-Aspartate => beta-Alanine. L-Aspartate <=> beta-Alanine + CO2 (R00489, EC 4.1.1.11). Catalysed by aspartate 1-decarboxylase: panD (NCTC12225_02577).
Step 5: (R)-Pantoate + beta-Alanine => Pantothenate. ATP + (R)-Pantoate + beta-Alanine <=> AMP + Diphosphate + Pantothenate (R02473, EC 6.3.2.1). Catalysed by pantoate--beta-alanine ligase: panC (NCTC12225_02578).

Coenzyme A biosynthesis, pantothenate => CoA (module M00120, complete in this genome):
Step 1: Pantothenate => D-4'-Phosphopantothenate. ATP + Pantothenate <=> ADP + D-4'-Phosphopantothenate (R03018, EC 2.7.1.33). Catalysed by type II pantothenate kinase: coaA (NCTC12225_00760).
Step 2: D-4'-Phosphopantothenate => (R)-4'-Phosphopantothenoyl-L-cysteine. CTP + D-4'-Phosphopantothenate + L-Cysteine <=> CMP + Diphosphate + (R)-4'-Phosphopantothenoyl-L-cysteine (R04231, EC 6.3.2.5). Catalysed by phosphopantothenoylcysteine decarboxylase / phosphopantothenate---cysteine ligase: coaBC (NCTC12225_01825).
Step 3: (R)-4'-Phosphopantothenoyl-L-cysteine => Pantetheine 4'-phosphate. (R)-4'-Phosphopantothenoyl-L-cysteine <=> Pantetheine 4'-phosphate + CO2 (R03269, EC 4.1.1.36). Catalysed by phosphopantothenoylcysteine decarboxylase / phosphopantothenate---cysteine ligase: coaBC.
Step 4: Pantetheine 4'-phosphate <=> Dephospho-CoA. ATP + Pantetheine 4'-phosphate <=> Diphosphate + Dephospho-CoA (R03035, EC 2.7.7.3). Catalysed by pantetheine-phosphate adenylyltransferase: coaD (NCTC12225_01905).
Step 5: Dephospho-CoA => CoA. ATP + Dephospho-CoA <=> ADP + CoA (R00130, EC 2.7.1.24). Catalysed by dephospho-CoA kinase: coaE (NCTC12225_01322).

Further reactions:
  3-Aminopropanal => beta-Alanine. 3-Aminopropanal + NAD+ + H2O <=> beta-Alanine + NADH + H+ (R00904, EC 1.2.1.3). Catalysed by aldehyde dehydrogenase (NAD+): aldA1 (NCTC12225_00457), NCTC12225_00773.
  CoA + Apo-[acyl-carrier protein] => Acyl-carrier protein + Adenosine 3',5'-bisphosphate. CoA + Apo-[acyl-carrier protein] <=> Adenosine 3',5'-bisphosphate + Acyl-carrier protein (R01625, EC 2.7.8.7, 2.7.8.-). Catalysed by holo-[acyl-carrier protein] synthase: acpS (NCTC12225_00819); 4'-phosphopantetheinyl transferase: sfp (NCTC12225_02603).
  Pyruvate => (S)-2-Acetolactate. (S)-2-Acetolactate + CO2 <=> 2 Pyruvate (R00226, EC 2.2.1.6). Catalysed by acetolactate synthase I/II/III large subunit: ilvB_2 (NCTC12225_00843); acetolactate synthase I/III small subunit: ilvN (NCTC12225_00842).
  (S)-2-Acetolactate => (R)-2,3-Dihydroxy-3-methylbutanoate. (R)-2,3-Dihydroxy-3-methylbutanoate + NADP+ <=> (S)-2-Acetolactate + NADPH + H+ (R04439, EC 1.1.1.86). Catalysed by ketol-acid reductoisomerase: ilvC (NCTC12225_00841).
  (R)-2,3-Dihydroxy-3-methylbutanoate => 3-Methyl-2-oxobutanoic acid. (R)-2,3-Dihydroxy-3-methylbutanoate <=> 3-Methyl-2-oxobutanoic acid + H2O (R04441, EC 4.2.1.9). Catalysed by dihydroxy-acid dehydratase: ilvD (NCTC12225_00844).
  Pantetheine => Pantetheine 4'-phosphate. ATP + Pantetheine <=> ADP + Pantetheine 4'-phosphate (R02971, EC 2.7.1.33). Catalysed by type II pantothenate kinase: coaA.
  N-((R)-Pantothenoyl)-L-cysteine => (R)-4'-Phosphopantothenoyl-L-cysteine. ATP + N-((R)-Pantothenoyl)-L-cysteine <=> ADP + (R)-4'-Phosphopantothenoyl-L-cysteine (R04391, EC 2.7.1.33). Catalysed by type II pantothenate kinase: coaA.

Modules complete in this genome:
  Valine/isoleucine biosynthesis, pyruvate => valine / 2-oxobutanoate => isoleucine (M00019)
  Pantothenate biosynthesis, valine/L-aspartate => pantothenate (M00119)
  Coenzyme A biosynthesis, pantothenate => CoA (M00120)
